Purine nucleoside salvage in Methanosarcina flavescens

Class: Purine metabolism. Proteins placed by automatic annotation (unreviewed entries).

Member: S-methyl-5'-thioinosine phosphorylase (EC 2.4.2.44). Genes: mtnP (AOB57_001215, A0A660HP08)
  S-methyl-5'-thioinosine + phosphate = 5-(methylsulfanyl)-alpha-D-ribose 1-phosphate + hypoxanthine [RHEA:30643]
